Organism: Sulfurimonas sediminis. Proteins placed by automatic annotation (unreviewed entries).

Sub-pathway: chorismate from D-erythrose 4-phosphate and phosphoenolpyruvate
Step 2 of 7: 3-dehydroquinate synthase (EC 4.2.3.4). Genes: aroB (FJR45_05745, A0A7M1B1G8)
  7-phospho-2-dehydro-3-deoxy-D-arabino-heptonate = 3-dehydroquinate + phosphate [RHEA:21968]
Step 3 of 7: 3-dehydroquinate dehydratase (EC 4.2.1.10). Genes: aroQ (FJR45_03950, A0A7M1B0S1)
  3-dehydroquinate = 3-dehydroshikimate + H2O [RHEA:21096]
Step 4 of 7: shikimate dehydrogenase (NADP(+)) (EC 1.1.1.25). Genes: aroE (FJR45_07525, A0A7M1B223)
  shikimate + NADP(+) = 3-dehydroshikimate + NADPH + H(+) [RHEA:17737]
Step 5 of 7: shikimate kinase (EC 2.7.1.71). Genes: aroK (FJR45_09270, A0A7M1B5Y9)
  shikimate + ATP = 3-phosphoshikimate + ADP + H(+) [RHEA:13121]
Step 6 of 7: 3-phosphoshikimate 1-carboxyvinyltransferase (EC 2.5.1.19). Genes: aroA (FJR45_04595, A0A7M1B0P3)
  3-phosphoshikimate + phosphoenolpyruvate = 5-O-(1-carboxyvinyl)-3-phosphoshikimate + phosphate [RHEA:21256]
Step 7 of 7: chorismate synthase (EC 4.2.3.5). Genes: aroC (FJR45_11915, A0A7M1B758)
  5-O-(1-carboxyvinyl)-3-phosphoshikimate = chorismate + phosphate [RHEA:21020]

Pathway: chorismate biosynthesis (metabolic intermediate biosynthesis) in Sulfurimonas sediminis.
